LPS core biosynthesis in Pseudomyxococcus hansupus

Class: Bacterial outer membrane biogenesis. Proteins placed by automatic annotation (unreviewed entries).

Member: lipid IVA 3-deoxy-D-manno-octulosonic acid transferase (EC 2.4.99.12). Genes: A176_002180 (A0A0H4WUK6)
  lipid IVA (E. coli) + CMP-3-deoxy-beta-D-manno-octulosonate = alpha-Kdo-(2->6)-lipid IVA (E. coli) + CMP + H(+) [RHEA:28066]
